2838238.5 (emmamglass/PATHGENN): Phenylpropanoid biosynthesis
Organism: Leptospira sp. mild_001
4 reactions and 7 genes.
The model file names no subsystems; reactions are grouped by the subsystem or pathway that their identifiers have in BiGG, VMH, KEGG or MetaCyc, so a group may be only a fragment of its pathway.
Gene identifiers with a prefix, such as din:Selin_2041, appear to be sequence matches in KEGG and can belong to other species.

1. phenylacrylic acid decarboxylase (rxn02118_c), EC 4.1.1.-
   4-Coumarate + H+ => 4-Vinylphenol + CO2  (cytosol)
   Genes: din:Selin_2041 or lil:LA_2335

2. rxn02415 (rxn02415_c), EC 4.1.1.-
   Caffeate + H+ => 3,4-Dihydroxystyrene + CO2  (cytosol)
   Genes: din:Selin_2041 or lil:LA_2335

3. S-Adenosyl-L-Methionine:Caffeoyl-Coa 3-O-Methyltransferase (rxn33703_c), EC 2.1.1.104
   5-Hydroxyferuloyl-CoA + S-Adenosyl-L-methionine <=> Sinapoyl-CoA + S-Adenosyl-homocysteine + H+  (cytosol)
   Genes: hyj:FHG12_12845 or frx:F7310_09940 or npu:Npun_R3683 or fsy:FsymDg_0641

4. Beta-D-Glucosyl-2-Coumarinate Glucohydrolase (rxn33569_c), EC 3.2.1.21
   beta-D-Glucosyl-2-coumarinate + H2O <=> 2-Coumarinate + beta-D-Glucose  (cytosol)
   Genes: lxy:O159_27230